L-alanine degradation via transaminase pathway in Rhizoctonia solani AG-1 IB

Class: Amino-acid degradation. Proteins placed by automatic annotation (unreviewed entries).

Other members. Genes: RSOLAG1IB_06282 (A0A0B7F6Y9)
